EMBL GEMs Ammonifex degensii KC4: Exchange and demand reactions
Organism: Ammonifex degensii KC4
82 reactions.

Boundary reactions, extracellular space, both ways: H2O; H+; 2-Phosphoglycolate; L-alanine-D-glutamate-meso-2,6-diaminoheptanedioate; Chloride; L-Arabinose; 4-Aminobutanoate; Acetaldehyde; Phosphate; Ammonium; 2-Oxoglutarate; D-Alanyl-D-alanine; L-Asparagine; D-Alanine; L-Arginine; N-Acetyl-D-glucosamine(anhydrous)N-Acetylmuramic acid; Fe3+; L-Lysine; Arsenite; Arsenate; Potassium; Calcium; 1,5-Diaminopentane; Magnesium; Mn2+; Co2+; Zinc; Succinate; CO2; Cu2+; O2; L-Glutamate; D-Lactate; Deoxyribose; Outer Membrane Cytochrome c type oxidized (low potential); Outer Membrane Cytochrome c type reduced 1(low potential); Fe2+; Fumarate; Galactitol; D-Glyceraldehyde; Glycolate; Guanine; Hydrogen sulfide; 4-Hydroxyphenylacetate; Hypoxanthine; Indole 3 acetaldehyde; L-Lactate; D-Mannose 6-phosphate; Two linked disacharide pentapeptide murein units (uncrosslinked, middle of chain); Two disacharide linked murein units, pentapeptide crosslinked tetrapeptide (A2pm->D-ala) (middle of chain); Two disacharide linked murein units, pentapeptide corsslinked tripeptide (A2pm->A2pm) (middle of chain); Three linked disacharide pentapeptide murein units (uncrosslinked, middle of chain); Three disacharide linked murein units (pentapeptide crosslinked tetrapeptide (A2pm->D-ala) tetrapeptide corsslinked tetrapeptide (A2pm->D-ala)) (middle of chain); Two disacharide linked murein units, tetrapeptide corsslinked tetrapeptide (A2pm->D-ala) (middle of chain); Three disacharide linked murein units (tetrapeptide crosslinked tetrapeptide (A2pm->D-ala) & tetrapeptide corsslinked tetrapeptide (A2pm->D-ala)) (middle of chain); Two linked disacharide pentapeptide and tetrapeptide murein units (uncrosslinked, middle of chain); Two linked disacharide tetrapeptide murein units (uncrosslinked, middle of chain); Two linked disacharide tetrapeptide and tripeptide murein units (uncrosslinked, middle of chain); Two linked disacharide pentapeptide and tripeptide murein units (uncrosslinked, middle of chain); L-Methionine; Molybdate; Undecaprenyl-diphospho-N-acetylmuramoyl-(N-acetylglucosamine)-L-ala-D-glu-meso-2,6-diaminopimeloyl-D-ala-D-ala; Undecaprenyl diphosphate; Nitrous oxide; Nitrite; Undecaprenyl diphosphate galactose-rhamnose-mannose-abequose-acetyl; Phenylacetic acid; Propionate (n-C3:0); Sulfate; Spermidine; Sulfite; Sulfur; Sucrose; Tetrathionate; Trehalose; Undecaprenyl phosphate; Xanthosine.

Boundary reactions, cytosol, leaves the system: 4-Hydroxy-benzyl alcohol; 5'-deoxyribose; Bis-molybdopterin guanine dinucleotide; Heme O; Siroheme.